Organism: Olsenella uli DSM 7084. Proteins placed by automatic annotation (unreviewed entries).

Member: glycerol-3-phosphate dehydrogenase [NAD(P)(+)] (EC 1.1.1.94); glycerol-3-phosphate dehydrogenase (NAD(+)) (EC 1.1.1.8). Genes: gpsA (Olsu_0920, E1R067)
  sn-glycerol 3-phosphate + NAD(+) = dihydroxyacetone phosphate + NADH + H(+) [RHEA:11092]
  sn-glycerol 3-phosphate + NADP(+) = dihydroxyacetone phosphate + NADPH + H(+) [RHEA:11096]

Pathway: glycerophospholipid metabolism (membrane lipid metabolism) in Olsenella uli DSM 7084.
